GMP biosynthesis in Thermococcus nautili

Class: Purine metabolism. Proteins placed by automatic annotation (unreviewed entries).

Sub-pathway: GMP from XMP (L-Gln route)
Step 1 of 1: GMP synthase (glutamine-hydrolyzing) (EC 6.3.5.2). Genes: guaAA (BD01_1738, W8P3J1), guaAB (BD01_1741, W8PMS9)
  XMP + L-glutamine + ATP + H2O = GMP + L-glutamate + AMP + diphosphate + 2 H(+) [RHEA:11680]
